Protein biosynthesis > ribosome biogenesis > small ribosomal subunit (SSU) > SSU proteome > component RPS3a
Lactuca sativa, MapMan bin assignment (PLAZA 5.0)

Identifier: 17.1.3.1.4
Parent bin: Protein biosynthesis > ribosome biogenesis > small ribosomal subunit (SSU) > SSU proteome

Genes assigned to this bin (2):
- Lsat_1_v5_gn_3_15460
- Lsat_1_v5_gn_6_94380
